Pathway: Carbapenem biosynthesis - Methylacidiphilum caldifontis
KEGG pathway mcao00332
Organism: Methylacidiphilum caldifontis (Prokaryotes > Bacteria > Verrucomicrobiota > Methylacidiphilum)
Genes are placed on KEGG's reference pathway by orthology. The organism may not use every step.
Class: Metabolism > Biosynthesis of other secondary metabolites

Carbapenems are broad-spectrum beta-lactam antibiotics, which are often considered as the antibiotics of last resort. A naturally occurring carbapenem, thienamycin, was first discovered in Streptomyces cattleya. This diagram shows how a simple carbapenem, carbapenem-3-carboxylate, is synthesized from malonyl-CoA and pyrroline-5-carboxylate. For structurally complex carbapenems, such as thienamycin, olivanic acid, epi-thienamycin and carbapenems of the OA-6129 group, uncertainty remains about the mechanism and timing for the inversion of the C-5 carbapenam bridgehead, the desaturation of the C-2/C-3 bond and the attachment of the C-2 and C-6 side chains.

## Reactions
- L-Glutamate => L-Glutamyl 5-phosphate. ATP + L-Glutamate <=> ADP + L-Glutamyl 5-phosphate (R00239, EC 2.7.2.11). Catalysed by glutamate 5-kinase: proB (IT6_02340).
- L-Glutamyl 5-phosphate => L-Glutamate 5-semialdehyde. L-Glutamate 5-semialdehyde + Orthophosphate + NADP+ <=> L-Glutamyl 5-phosphate + NADPH + H+ (R03313, EC 1.2.1.41). Catalysed by glutamate-5-semialdehyde dehydrogenase: IT6_02335.
